A KEGG organism pathway
Organism: Sordaria macrospora (Eukaryotes > Fungi > Ascomycetes > Sordariomycetes)
Derived from the reference map by orthology, which does not show that the pathway is active here.

Reactions:
- UDP-glucose => UDP-glucuronate. UDP-glucose + H2O + 2 NAD+ <=> UDP-glucuronate + 2 NADH + 2 H+ (R00286, EC 1.1.1.22). Catalysed by UDPglucose 6-dehydrogenase: SMAC_05625, SMAC_07995.
- D-Glucuronate <=> L-Gulonate. L-Gulonate + NADP+ <=> D-Glucuronate + NADPH + H+ (R01481, EC 1.1.1.2). Catalysed by alcohol dehydrogenase (NADP+): SMAC_06674, SMAC_03462, SMAC_08153.
- L-Gulonate <=> L-Gulono-1,4-lactone. L-Gulono-1,4-lactone + H2O <=> L-Gulonate (R02933, EC 3.1.1.17). Catalysed by gluconolactonase: SMAC_06848.
- myo-Inositol => D-Glucuronate. myo-Inositol + Oxygen <=> D-Glucuronate + H2O (R01184, EC 1.13.99.1). Catalysed by inositol oxygenase: SMAC_07955.
- D-Glucuronolactone <=> D-Glucarate. D-Glucuronolactone + NAD+ + 2 H2O <=> D-Glucarate + NADH + H+ (R02957, EC 1.2.1.3). Catalysed by aldehyde dehydrogenase (NAD+): SMAC_03900, SMAC_08869, SMAC_06449.
- 2,5-Dioxopentanoate <=> 2-Oxoglutarate. 2,5-Dioxopentanoate + NADP+ + H2O <=> 2-Oxoglutarate + NADPH + H+ (R00264, EC 1.2.1.3). Catalysed by aldehyde dehydrogenase (NAD+): SMAC_03900, SMAC_08869, SMAC_06449.
- D-Arabinono-1,4-lactone => Dehydro-D-arabinono-1,4-lactone. D-Arabinono-1,4-lactone + Oxygen <=> Dehydro-D-arabinono-1,4-lactone + Hydrogen peroxide (R02715, EC 1.1.3.37). Catalysed by D-arabinono-1,4-lactone oxidase: SMAC_02909.

The pathway described above: Ascorbate and aldarate metabolism - Sordaria macrospora
KEGG pathway smp00053
Class: Metabolism > Carbohydrate metabolism
